# Folate biosynthesis - Virgibacillus natechei
KEGG pathway vnt00790
Organism: Virgibacillus natechei (Prokaryotes > Bacteria > Bacilli > Virgibacillus)
Derived from the reference map by orthology, which does not show that the pathway is active here.
Only part of this genome's gene assignments is listed here.
Class: Metabolism > Metabolism of cofactors and vitamins

PreQ1 biosynthesis, GTP => 7-Aminomethyl-7-deazaguanine (module M00988, complete in this genome)
(1) GTP => Formamidopyrimidine nucleoside triphosphate. GTP + H2O <=> Formamidopyrimidine nucleoside triphosphate (R00428, EC 3.5.4.16). Catalysed by GTP cyclohydrolase IB: folE2 (OLD84_09800).
(2) Formamidopyrimidine nucleoside triphosphate => 2,5-Diaminopyrimidine nucleoside triphosphate. Formamidopyrimidine nucleoside triphosphate + H2O <=> 2,5-Diaminopyrimidine nucleoside triphosphate + Formate (R05046, EC 3.5.4.16). Catalysed by GTP cyclohydrolase IB: folE2.
(3) 2,5-Diaminopyrimidine nucleoside triphosphate <=> 2,5-Diamino-6-(5'-triphosphoryl-3',4'-trihydroxy-2'-oxopentyl)-amino-4-oxopyrimidine (R05048, EC 3.5.4.16). Catalysed by GTP cyclohydrolase IB: folE2.
(4) 2,5-Diamino-6-(5'-triphosphoryl-3',4'-trihydroxy-2'-oxopentyl)-amino-4-oxopyrimidine => 7,8-Dihydroneopterin 3'-triphosphate. 7,8-Dihydroneopterin 3'-triphosphate + H2O <=> 2,5-Diamino-6-(5'-triphosphoryl-3',4'-trihydroxy-2'-oxopentyl)-amino-4-oxopyrimidine (R04639, EC 3.5.4.16). Catalysed by GTP cyclohydrolase IB: folE2.
(5) 7,8-Dihydroneopterin 3'-triphosphate => 6-Carboxy-5,6,7,8-tetrahydropterin. 7,8-Dihydroneopterin 3'-triphosphate + H2O <=> 6-Carboxy-5,6,7,8-tetrahydropterin + Acetaldehyde + Triphosphate (R09959, EC 4.1.2.50). Catalysed by 6-pyruvoyltetrahydropterin/6-carboxytetrahydropterin synthase: queD (OLD84_14820).
(6) 6-Carboxy-5,6,7,8-tetrahydropterin => 7-Carboxy-7-carbaguanine. 6-Carboxy-5,6,7,8-tetrahydropterin <=> 7-Carboxy-7-carbaguanine + Ammonia (R10002, EC 4.3.99.3). Catalysed by 7-carboxy-7-deazaguanine synthase: queE (OLD84_14815).
(7) 7-Carboxy-7-carbaguanine => 7-Cyano-7-carbaguanine. 2 ATP + Ammonia + 7-Carboxy-7-carbaguanine <=> 2 AMP + 2 Diphosphate + 7-Cyano-7-carbaguanine (R09978, EC 6.3.4.20). Catalysed by 7-cyano-7-deazaguanine synthase: queC (OLD84_14825).
(8) 7-Cyano-7-carbaguanine => 7-Aminomethyl-7-carbaguanine. 7-Aminomethyl-7-carbaguanine + 2 NADP+ <=> 7-Cyano-7-carbaguanine + 2 NADPH + 2 H+ (R07605, EC 1.7.1.13). Catalysed by 7-cyano-7-deazaguanine reductase: queF (OLD84_14035).

Tetrahydrofolate biosynthesis, GTP => THF (module M00126, partly present)
(1) GTP => Formamidopyrimidine nucleoside triphosphate. Reaction R00428 (folE2), as in step 1 of module M00988.
(2) Formamidopyrimidine nucleoside triphosphate => 2,5-Diaminopyrimidine nucleoside triphosphate. Reaction R05046 (folE2), as in step 2 of module M00988.
(3) 2,5-Diaminopyrimidine nucleoside triphosphate => 2,5-Diamino-6-(5'-triphosphoryl-3',4'-trihydroxy-2'-oxopentyl)-amino-4-oxopyrimidine. Reaction R05048 (folE2), as in step 3 of module M00988.
(4) 2,5-Diamino-6-(5'-triphosphoryl-3',4'-trihydroxy-2'-oxopentyl)-amino-4-oxopyrimidine => 7,8-Dihydroneopterin 3'-triphosphate. Reaction R04639 (folE2), as in step 4 of module M00988.
(5) 7,8-Dihydroneopterin 3'-triphosphate => Dihydroneopterin phosphate. Reaction R04638.
(6) Dihydroneopterin phosphate => 7,8-Dihydroneopterin. Reaction R04621.
  Alternative to steps 5-6: 7,8-Dihydroneopterin 3'-triphosphate => 7,8-Dihydroneopterin. 7,8-Dihydroneopterin 3'-triphosphate + 3 H2O <=> 7,8-Dihydroneopterin + 3 Orthophosphate (R04620, EC 3.1.3.1). Catalysed by alkaline phosphatase: OLD84_15925.
(7) 7,8-Dihydroneopterin => 6-(Hydroxymethyl)-7,8-dihydropterin. 7,8-Dihydroneopterin <=> Glycolaldehyde + 6-(Hydroxymethyl)-7,8-dihydropterin (R03504, EC 4.1.2.25). Catalysed by 7,8-dihydroneopterin aldolase/epimerase/oxygenase: folB (OLD84_01135).
(8) 6-(Hydroxymethyl)-7,8-dihydropterin => 6-Hydroxymethyl-7,8-dihydropterin diphosphate. ATP + 6-(Hydroxymethyl)-7,8-dihydropterin <=> AMP + 6-Hydroxymethyl-7,8-dihydropterin diphosphate (R03503, EC 2.7.6.3). Catalysed by 2-amino-4-hydroxy-6-hydroxymethyldihydropteridine diphosphokinase: folK (OLD84_01140).
(9) From the product of step 7: 6-(Hydroxymethyl)-7,8-dihydropterin => Dihydropteroate. 6-(Hydroxymethyl)-7,8-dihydropterin + 4-Aminobenzoate <=> Dihydropteroate + H2O (R03066, EC 2.5.1.15). Catalysed by dihydropteroate synthase: folP (OLD84_01130).
(10) From the product of step 8: 6-Hydroxymethyl-7,8-dihydropterin diphosphate => Dihydropteroate. 6-Hydroxymethyl-7,8-dihydropterin diphosphate + 4-Aminobenzoate <=> Diphosphate + Dihydropteroate (R03067, EC 2.5.1.15). Catalysed by dihydropteroate synthase: folP.
(11) Dihydropteroate => Dihydrofolate. Reaction R02237.
(12) Dihydrofolate <=> Tetrahydrofolate. Reaction R00936 or R00939.

Further reactions
  GTP => 2,5-Diamino-6-(5-phospho-D-ribosylamino)pyrimidin-4(3H)-one. GTP + 4 H2O <=> Formate + 2,5-Diamino-6-(5-phospho-D-ribosylamino)pyrimidin-4(3H)-one + 2 Orthophosphate (R00425, EC 3.5.4.25). Catalysed by 3,4-dihydroxy 2-butanone 4-phosphate synthase / GTP cyclohydrolase II: OLD84_05360.
  7,8-Dihydroneopterin 3'-triphosphate => 6-Pyruvoyltetrahydropterin. 7,8-Dihydroneopterin 3'-triphosphate <=> 6-Pyruvoyltetrahydropterin + Triphosphate (R04286, EC 4.2.3.12). Catalysed by 6-pyruvoyltetrahydropterin/6-carboxytetrahydropterin synthase: queD.
  GTP => (8S)-3',8-Cyclo-7,8-dihydroguanosine 5'-triphosphate. GTP + S-Adenosyl-L-methionine + Reduced acceptor <=> (8S)-3',8-Cyclo-7,8-dihydroguanosine 5'-triphosphate + 5'-Deoxyadenosine + L-Methionine + Acceptor (R09394, EC 4.1.99.22). Catalysed by GTP 3',8-cyclase: moaA (OLD84_02410).
  (8S)-3',8-Cyclo-7,8-dihydroguanosine 5'-triphosphate => Precursor Z. (8S)-3',8-Cyclo-7,8-dihydroguanosine 5'-triphosphate + H2O <=> Precursor Z + Diphosphate (R11372, EC 4.6.1.17). Catalysed by cyclic pyranopterin monophosphate synthase: moaC (OLD84_02480).
  7,8-Dihydroneopterin => 7,8-Dihydroxanthopterin. 7,8-Dihydroneopterin + Oxygen <=> 7,8-Dihydroxanthopterin + Formate + Glycolaldehyde (R11037, EC 1.13.11.81). Catalysed by 7,8-dihydroneopterin aldolase/epimerase/oxygenase: folB.
  7,8-Dihydroneopterin <=> 7,8-Dihydromonapterin (R11073, EC 5.1.99.8). Catalysed by 7,8-dihydroneopterin aldolase/epimerase/oxygenase: folB.
  4a-Hydroxytetrahydrobiopterin => Dihydrobiopterin. 4a-Hydroxytetrahydrobiopterin <=> Dihydrobiopterin + H2O (R04734, EC 4.2.1.96). Catalysed by 4a-hydroxytetrahydrobiopterin dehydratase: OLD84_17520.
  Chorismate => 4-Amino-4-deoxychorismate. Chorismate + L-Glutamine <=> 4-Amino-4-deoxychorismate + L-Glutamate (R01716, EC 2.6.1.85). Catalysed by para-aminobenzoate synthetase / 4-amino-4-deoxychorismate lyase: pabB (OLD84_05695).
  4-Amino-4-deoxychorismate => 4-Aminobenzoate. 4-Amino-4-deoxychorismate <=> 4-Aminobenzoate + Pyruvate (R05553, EC 4.1.3.38). Catalysed by para-aminobenzoate synthetase / 4-amino-4-deoxychorismate lyase: pabB.

Modules complete in this genome
  PreQ1 biosynthesis, GTP => 7-Aminomethyl-7-deazaguanine (M00988)
